A KEGG organism pathway
Organism: Haliovirga abyssi (Prokaryotes > Bacteria > Fusobacteriota > Haliovirga)
Genes are placed on KEGG's reference pathway by orthology. The organism may not use every step.

Genes:
- nth (HLVA_03670): endonuclease III [K10773; EC 3.2.2.-, 4.2.99.18]
- HLVA_20950: hypothetical protein [K03648; EC 3.2.2.27]
- HLVA_04910: putative 3-methyladenine DNA glycosylase [K03652; EC 3.2.2.21]
- HLVA_11370: uracil-DNA glycosylase [K21929; EC 3.2.2.27]
- nfo (HLVA_16630): putative endonuclease 4 [K01151; EC 3.1.21.2]
- HLVA_05290: single-stranded-DNA-specific exonuclease RecJ [K07462; EC 3.1.-.-]
- HLVA_08680: single-stranded-DNA-specific exonuclease RecJ [K07462; EC 3.1.-.-]
- ligA (HLVA_01810): DNA ligase [K01972; EC 6.5.1.2]

Name of this pathway: Base excision repair - Haliovirga abyssi
KEGG pathway haby03410
Class: Genetic Information Processing > Replication and repair
